Glycolysis / Gluconeogenesis in Thermosulfurimonas dismutans S95
Subsystem of EMBL GEMs Thermosulfurimonas dismutans S95, a genome-scale metabolic model of Thermosulfurimonas dismutans S95. It holds 16 reactions and 17 genes.
The model file names no subsystems; reactions are grouped by the subsystem or pathway that their identifiers have in BiGG, VMH, KEGG or MetaCyc, so a group may be only a fragment of its pathway.

reaction | equation | compartment | EC | gene rule | PMID
ENO: Enolase | D-Glycerate 2-phosphate <=> H2O + Phosphoenolpyruvate | cytosol | 4.2.1.11 | WP_068671237.1 | -
PYK: Pyruvate kinase | ADP + H+ + Phosphoenolpyruvate => ATP + Pyruvate | cytosol | 2.7.1.40 | WP_068670365.1 | -
PPS: Phosphoenolpyruvate synthase | ATP + H2O + Pyruvate => AMP + 2 H+ + Phosphoenolpyruvate + Phosphate | cytosol | 2.7.9.2 | WP_068669467.1 | -
G6PI3: Glucose 6 phosphate isomerase | Beta D glucose 6 phosphate <=> D-Fructose 6-phosphate | cytosol | 5.3.1.9 | WP_068670730.1 | -
PGI: Glucose-6-phosphate isomerase | D-Glucose 6-phosphate <=> D-Fructose 6-phosphate | cytosol | 5.3.1.9 | WP_068670730.1 | -
HEX1: Hexokinase (D-glucose:ATP) | ATP + D-Glucose => ADP + D-Glucose 6-phosphate + H+ | cytosol | 2.7.1.2 | WP_068671051.1 | -
PGM: Phosphoglycerate mutase | D-Glycerate 2-phosphate <=> 3-Phospho-D-glycerate | cytosol | 5.4.2.12 | WP_068668461.1 or WP_068668542.1 or WP_068670239.1 or WP_068671727.1 | -
PGK: Phosphoglycerate kinase | 3-Phospho-D-glycerate + ATP <=> 3-Phospho-D-glyceroyl phosphate + ADP | cytosol | 2.7.2.3 | WP_068671752.1 | -
GAPD: Glyceraldehyde-3-phosphate dehydrogenase | Glyceraldehyde 3-phosphate + NAD+ + Phosphate <=> 3-Phospho-D-glyceroyl phosphate + H+ + NADH | cytosol | 1.2.1.59 | WP_068671755.1 | -
GAPDi_nadp: Glyceraldehyde-3-phosphate dehydrogenase (NAD(P)+) (phosphorylating) | 3-Phospho-D-glyceroyl phosphate + H+ + NADPH => Glyceraldehyde 3-phosphate + NADP+ + Phosphate | cytosol | 1.2.1.59 | WP_068671755.1 | -
TPI: Triose-phosphate isomerase | Dihydroxyacetone phosphate <=> Glyceraldehyde 3-phosphate | cytosol | 5.3.1.1 | WP_068669987.1 or WP_068671752.1 | -
GLBRAN2: 1,4-alpha-glucan branching enzyme (glycogen -> bglycogen) | Glycogen => Branching glycogen | cytosol | 2.4.1.18 | WP_068671355.1 | -
GLDBRAN2: Glycogen debranching enzyme (bglycogen -> glycogen) | Branching glycogen => Glycogen | cytosol | 2.4.1.18 | - | -
GLCP: Glycogen phosphorylase | Glycogen + Phosphate => D-Glucose 1-phosphate | cytosol | - | WP_068671355.1 or WP_068671361.1 | -
GLGC: Glucose-1-phosphate adenylyltransferase | ATP + D-Glucose 1-phosphate + H+ => ADPglucose + Diphosphate | cytosol | 2.7.7.27 | WP_068669564.1 | -
GLCS1: Glycogen synthase (ADPGlc) | ADPglucose => ADP + Glycogen + H+ | cytosol | 2.4.1.21 | WP_068671270.1 or WP_068671357.1 | -